# Retrograde endocannabinoid signaling - Castor canadensis (American beaver)
KEGG pathway ccan04723
Organism: Castor canadensis (American beaver) (Eukaryotes > Animals > Mammals > Rodents)
Derived from the reference map by orthology, which does not show that the pathway is active here.
Class: Organismal Systems > Nervous system

[Interactions and regulation (reference wiring, genes placed by orthology)]
  L-Glutamate activates Gria1/Gria2/Gria4 and Grm5.
  Grm5 activates Gnaq/109699980 [GNAQ]/109700025 [GNAQ].
  Gnaq/109699980 [GNAQ]/109700025 [GNAQ] activates Plcb3/Plcb1/Plcb2.
  Plcb3/Plcb1/Plcb2 activates Diacylglycerol.
  Diacylglycerol activates Prkca/Prkcb/Prkcg.
  D-myo-Inositol 1,4,5-trisphosphate activates Itpr1 group (Itpr1, Itpr2, Itpr3, 109674831 [ITPR2]).
  Calcium cation activates Prkca/Prkcb/Prkcg.
  2-Arachidonoylglycerol activates Cnr1.
  Cnr1 activates Gnai3 group (Gnai3, Gnai2, Gnai1, Gnb1, Gnb2, Gnb3, Gnb4, Gnb5, Gng2, Gng4, Gng5, Gng7, Gng8, Gng10, Gng11, Gng14, Gng12, Gng13, Gngt1, Gngt2).
  Gnai3 group activates Kcnj3 group (Kcnj3, Kcnj6, Kcnj9, Kcnj5) and Mapk3 group (Mapk3, Mapk1, Mapk9, Mapk8, Mapk10, Mapk14, Mapk13, Mapk11, Mapk12).
  Gnai3 group inhibits Cacna1a/Cacna1b and Adcy1 group (Adcy1, Adcy2, Adcy3, Adcy4, Adcy5, Adcy6, Adcy7, Adcy8, 109681681 [ADCY9], 109681696 [ADCY9]).
  Anandamide activates Cnr1.
  Adcy1 group activates 3',5'-Cyclic AMP.
  3',5'-Cyclic AMP activates Prkaca/Prkacb/109688701 [PKA].
  2-Arachidonoylglycerol is linked to Cnr1 (relation type not given).
  Cnr1 is linked to Gnai3 group (relation type not given).
  Gnai3 group is linked to Adcy1 group (relation type not given).
  Adcy1 group is linked to 3',5'-Cyclic AMP (relation type not given).
  3',5'-Cyclic AMP is linked to Prkaca/Prkacb/109688701 [PKA] (relation type not given).
  Prkaca/Prkacb/109688701 [PKA] inhibits ND1 group (ND1, ND2, ND3, ND4, ND4L, ND5, Ndufv1, Ndufv2, Ndufv3, Ndufa1, Ndufa2, Ndufa3, Coxfa4l2, Coxfa4, Ndufa6, Ndufa7, Ndufa8, Ndufa9, Ndufa10, Ndufab1, Ndufa11, Ndufa12, Ndufa13, Ndufb2, Ndufb3, Ndufb4, Ndufb5, Ndufb6, Ndufb7, Ndufb8, Ndufb9, Ndufb10, Ndufb11, Ndufs1, Ndufs2, Ndufs3, Ndufs4, Ndufs5, Ndufs6, Ndufs7, Ndufs8, Ndufc1, Ndufc2, 109687643 [NDUFA4], 109680002 [NDUFA5], 109695224 [NDUFA5], 109686655 [NDUFB4]).
  Anandamide is linked to Cnr1 (relation type not given).

[Genes]
  Mgll (109695148): monoglyceride lipase isoform X1 [K01054; EC 3.1.1.23]
  Prkca (109687351): protein kinase C alpha type isoform X1 [K02677; EC 2.7.11.13]
  ND1 (31082893): NADH dehydrogenase subunit 1 [K03878; EC 7.1.1.2]
  ND2 (31082897): NADH dehydrogenase subunit 2 [K03879; EC 7.1.1.2]
  ND3 (31082912): NADH dehydrogenase subunit 3 [K03880; EC 7.1.1.2]
  ND4 (31082915): NADH dehydrogenase subunit 4 [K03881; EC 7.1.1.2]
  ND4L (31082914): NADH dehydrogenase subunit 4L [K03882; EC 7.1.1.2]
  ND5 (31082919): NADH dehydrogenase subunit 5 [K03883; EC 7.1.1.2]
  Ndufs1 (109697500): NADH-ubiquinone oxidoreductase 75 kDa subunit, mitochondrial [K03934; EC 7.1.1.2]
  Ndufs2 (109693207): NADH dehydrogenase [ubiquinone] iron-sulfur protein 2, mitochondrial [K03935; EC 7.1.1.2]
  Ndufs3 (109696178): NADH dehydrogenase [ubiquinone] iron-sulfur protein 3, mitochondrial [K03936; EC 7.1.1.2]
  Ndufs4 (109691798): NADH dehydrogenase [ubiquinone] iron-sulfur protein 4, mitochondrial [K03937]
  Ndufs5 (109699540): NADH dehydrogenase [ubiquinone] iron-sulfur protein 5 isoform X1 [K03938]
  Ndufs6 (109699676): NADH dehydrogenase [ubiquinone] iron-sulfur protein 6, mitochondrial [K03939]
  Ndufs7 (109691009): NADH dehydrogenase [ubiquinone] iron-sulfur protein 7, mitochondrial isoform X1 [K03940; EC 7.1.1.2]
  Ndufs8 (109692075): NADH dehydrogenase [ubiquinone] iron-sulfur protein 8, mitochondrial isoform X1 [K03941; EC 7.1.1.2]
  Ndufv1 (109692322): NADH dehydrogenase [ubiquinone] flavoprotein 1, mitochondrial [K03942; EC 7.1.1.2]
  Ndufv2 (109699960): NADH dehydrogenase [ubiquinone] flavoprotein 2, mitochondrial [K03943; EC 7.1.1.2]
  Ndufv3 (109676035): NADH dehydrogenase [ubiquinone] flavoprotein 3, mitochondrial isoform X1 [K03944]
  Ndufa1 (109682051): NADH dehydrogenase [ubiquinone] 1 alpha subcomplex subunit 1 [K03945]
  Ndufa2 (109682109): NADH dehydrogenase [ubiquinone] 1 alpha subcomplex subunit 2 [K03946]
  Ndufa3 (109684007): NADH dehydrogenase [ubiquinone] 1 alpha subcomplex subunit 3 [K03947]
  Coxfa4l2 (109686065): NADH dehydrogenase [ubiquinone] 1 alpha subcomplex subunit 4-like 2 [K03948]
  109687643: NADH dehydrogenase (ubiquinone) 1 alpha subcomplex subunit 4 [K03948]
  Coxfa4 (109696991): NADH dehydrogenase (ubiquinone) 1 alpha subcomplex subunit 4 [K03948]
  109680002: NADH dehydrogenase (ubiquinone) 1 alpha subcomplex subunit 5 [K03949]
  109695224: NADH dehydrogenase (ubiquinone) 1 alpha subcomplex subunit 5 [K03949]
  Ndufa6 (109689363): NADH dehydrogenase [ubiquinone] 1 alpha subcomplex subunit 6 [K03950]
  Ndufa7 (109698437): NADH dehydrogenase [ubiquinone] 1 alpha subcomplex subunit 7 isoform X1 [K03951]
  Ndufa8 (109692485): NADH dehydrogenase [ubiquinone] 1 alpha subcomplex subunit 8 [K03952]
  Ndufa9 (109697168): NADH dehydrogenase [ubiquinone] 1 alpha subcomplex subunit 9, mitochondrial [K03953]
  Ndufa10 (109699584): NADH dehydrogenase [ubiquinone] 1 alpha subcomplex subunit 10, mitochondrial [K03954]
  Ndufab1 (109699635): acyl carrier protein, mitochondrial [K03955]
  Ndufa11 (109688206): NADH dehydrogenase [ubiquinone] 1 alpha subcomplex subunit 11 [K03956]
  Ndufb2 (109682016): NADH dehydrogenase [ubiquinone] 1 beta subcomplex subunit 2, mitochondrial [K03958]
  Ndufb3 (109688480): NADH dehydrogenase [ubiquinone] 1 beta subcomplex subunit 3 [K03959]
  Ndufb4 (109686654): NADH dehydrogenase [ubiquinone] 1 beta subcomplex subunit 4 [K03960]
  109686655: NADH dehydrogenase (ubiquinone) 1 beta subcomplex subunit 4 [K03960]
  Ndufb5 (109696108): NADH dehydrogenase (ubiquinone) 1 beta subcomplex subunit 5 [K03961]
  Ndufb6 (109683805): LOW QUALITY PROTEIN: NADH dehydrogenase [ubiquinone] 1 beta subcomplex subunit 6 [K03962]
  Ndufb7 (109686637): NADH dehydrogenase [ubiquinone] 1 beta subcomplex subunit 7 [K03963]
  Ndufb8 (109685921): NADH dehydrogenase [ubiquinone] 1 beta subcomplex subunit 8, mitochondrial [K03964]
  Ndufb9 (109688116): NADH dehydrogenase [ubiquinone] 1 beta subcomplex subunit 9 [K03965]
  Ndufb10 (109690201): NADH dehydrogenase [ubiquinone] 1 beta subcomplex subunit 10 isoform X1 [K03966]
  Ndufc1 (109691474): NADH dehydrogenase [ubiquinone] 1 subunit C1, mitochondrial [K03967]
  Ndufc2 (109683797): NADH dehydrogenase (ubiquinone) 1 subunit C2 [K03968]
  Cnr1 (109686468): cannabinoid receptor 1 isoform X1 [K04277]
  Cacna1a (109681262): LOW QUALITY PROTEIN: voltage-dependent P/Q-type calcium channel subunit alpha-1A [K04344]
  Prkaca (109681298): cAMP-dependent protein kinase catalytic subunit alpha [K04345; EC 2.7.11.11]
  109688701: cAMP-dependent protein kinase catalytic subunit beta [K04345; EC 2.7.11.11]
  Prkacb (109688706): cAMP-dependent protein kinase catalytic subunit beta-like [K04345; EC 2.7.11.11]
  Gng14 (109681247): guanine nucleotide-binding protein G(I)/G(S)/G(O) subunit gamma-12 [K04347]
  Gng12 (109698314): guanine nucleotide-binding protein G(I)/G(S)/G(O) subunit gamma-12 [K04347]
  Mapk3 (109683259): mitogen-activated protein kinase 3 [K04371; EC 2.7.11.24]
  Mapk1 (109684381): mitogen-activated protein kinase 1 isoform X1 [K04371; EC 2.7.11.24]
  Mapk9 (109686728): mitogen-activated protein kinase 9 isoform X1 [K04440; EC 2.7.11.24]
  Mapk8 (109686738): mitogen-activated protein kinase 8 isoform X1 [K04440; EC 2.7.11.24]
  Mapk10 (109703004): mitogen-activated protein kinase 10-like [K04440; EC 2.7.11.24]
  Mapk14 (109689849): mitogen-activated protein kinase 14 isoform X1 [K04441; EC 2.7.11.24]
  Mapk13 (109689865): mitogen-activated protein kinase 13 [K04441; EC 2.7.11.24]
  Mapk11 (109697389): mitogen-activated protein kinase 11 isoform X1 [K04441; EC 2.7.11.24]
  Mapk12 (109697648): mitogen-activated protein kinase 12 [K04441; EC 2.7.11.24]
  Gnb1 (109691437): guanine nucleotide-binding protein G(I)/G(S)/G(T) subunit beta-1 [K04536]
  Gnb2 (109685390): guanine nucleotide-binding protein G(I)/G(S)/G(T) subunit beta-2 [K04537]
  Gnb4 (109689667): guanine nucleotide-binding protein subunit beta-4 [K04538]
  Gnb5 (109685278): guanine nucleotide-binding protein subunit beta-5 [K04539]
  Gng4 (109692616): guanine nucleotide-binding protein G(I)/G(S)/G(O) subunit gamma-4 [K04541]
  Gng5 (109698900): guanine nucleotide-binding protein G(I)/G(S)/G(O) subunit gamma-5 [K04542]
  Gng7 (109691033): guanine nucleotide-binding protein G(I)/G(S)/G(O) subunit gamma-7 [K04543]
  Gng8 (109691095): guanine nucleotide-binding protein G(I)/G(S)/G(O) subunit gamma-8 [K04544]
  Gng10 (109692883): guanine nucleotide-binding protein G(I)/G(S)/G(O) subunit gamma-10 [K04545]
  Gng11 (109686227): guanine nucleotide-binding protein G(I)/G(S)/G(O) subunit gamma-11 [K04546]
  Gng13 (109694446): guanine nucleotide-binding protein G(I)/G(S)/G(O) subunit gamma-13 [K04547]
  Gngt1 (109686226): guanine nucleotide-binding protein G(T) subunit gamma-T1 [K04548]
  Gngt2 (109691395): guanine nucleotide-binding protein G(I)/G(S)/G(O) subunit gamma-T2 [K04549]
  Grm5 (109674757): LOW QUALITY PROTEIN: metabotropic glutamate receptor 5-like [K04604]
  Gnai3 (109688838): guanine nucleotide-binding protein G(k) subunit alpha [K04630]
  Gnai2 (109693226): guanine nucleotide-binding protein G(i) subunit alpha-2 [K04630]
  Gnai1 (109702253): guanine nucleotide-binding protein G(i) subunit alpha-1 [K04630]
  109699980: guanine nucleotide-binding protein G(q) subunit alpha [K04634]
  Gnaq (109699997): guanine nucleotide-binding protein G(q) subunit alpha [K04634]
  109700025: guanine nucleotide-binding protein G(q) subunit alpha [K04634]
  Cacna1b (109693749): voltage-dependent N-type calcium channel subunit alpha-1B-like isoform X1 [K04849]
  Cacna1d (109674812): voltage-dependent L-type calcium channel subunit alpha-1D isoform X1 [K04851]
  Cacna1f (109697195): voltage-dependent L-type calcium channel subunit alpha-1F [K04853]
  Cacna1s (109696593): voltage-dependent L-type calcium channel subunit alpha-1S [K04857]
  Itpr1 (109699340): inositol 1,4,5-trisphosphate receptor type 1 isoform X1 [K04958]
  109674831: inositol 1,4,5-trisphosphate receptor type 2 [K04959]
  Itpr2 (109687056): LOW QUALITY PROTEIN: inositol 1,4,5-trisphosphate receptor type 2-like [K04959]
  Itpr3 (109686691): LOW QUALITY PROTEIN: inositol 1,4,5-trisphosphate receptor type 3 [K04960]
  Kcnj3 (109678587): G protein-activated inward rectifier potassium channel 1 isoform X1 [K04997]
  Kcnj5 (109674154): G protein-activated inward rectifier potassium channel 4 isoform X1 [K04999]
  Kcnj6 (109676728): G protein-activated inward rectifier potassium channel 2 [K05000]
  Kcnj9 (109690080): G protein-activated inward rectifier potassium channel 3 isoform X1 [K05002]
  Gabra5 (109677002): gamma-aminobutyric acid receptor subunit alpha-5 [K05175]
  Gabra6 (109678839): gamma-aminobutyric acid receptor subunit alpha-6 [K05175]
  Gabra1 (109678841): gamma-aminobutyric acid receptor subunit alpha-1 [K05175]
  Gabra4 (109680078): gamma-aminobutyric acid receptor subunit alpha-4 isoform X1 [K05175]
  Gabrb2 (109678838): gamma-aminobutyric acid receptor subunit beta-2-like [K05181]
  Gabrd (109691454): LOW QUALITY PROTEIN: gamma-aminobutyric acid receptor subunit delta [K05184]
  Gabre (109702884): gamma-aminobutyric acid receptor subunit epsilon [K05185]
  Gabrg1 (109680930): gamma-aminobutyric acid receptor subunit gamma-1 [K05186]
  Gabrp (109686848): gamma-aminobutyric acid receptor subunit pi isoform X1 [K05189]
  Gabrr2 (109692827): gamma-aminobutyric acid receptor subunit rho-2 [K05190]
  Gabrr1 (109692828): gamma-aminobutyric acid receptor subunit rho-1 isoform X1 [K05190]
  Gabrr3 (109695251): gamma-aminobutyric acid receptor subunit rho-3 [K05190]
  Gria1 (109677813): glutamate receptor 1 [K05197]
  Gria2 (109677927): glutamate receptor 2 isoform X1 [K05198]
  Gria4 (109676919): glutamate receptor 4 [K05200]
  Plcb3 (109683285): 1-phosphatidylinositol 4,5-bisphosphate phosphodiesterase beta-3 [K05858; EC 3.1.4.11]
  Plcb1 (109684223): 1-phosphatidylinositol 4,5-bisphosphate phosphodiesterase beta-1 [K05858; EC 3.1.4.11]
  Plcb2 (109701244): 1-phosphatidylinositol 4,5-bisphosphate phosphodiesterase beta-2 [K05858; EC 3.1.4.11]
  Gnb3 (109682772): guanine nucleotide-binding protein G(I)/G(S)/G(T) subunit beta-3 isoform X1 [K07825]
  Gng2 (109696455): guanine nucleotide-binding protein G(I)/G(S)/G(O) subunit gamma-2 [K07826]
  Adcy1 (109694874): LOW QUALITY PROTEIN: adenylate cyclase type 1 [K08041; EC 4.6.1.1]
  Adcy2 (109695818): adenylate cyclase type 2 isoform X1 [K08042; EC 4.6.1.1]
  Adcy3 (109685686): LOW QUALITY PROTEIN: adenylate cyclase type 3 [K08043; EC 4.6.1.1]
  Adcy4 (109685852): adenylate cyclase type 4 isoform X1 [K08044; EC 4.6.1.1]
  Adcy5 (109701078): adenylate cyclase type 5 [K08045; EC 4.6.1.1]
  Adcy6 (109686365): LOW QUALITY PROTEIN: adenylate cyclase type 6 [K08046; EC 4.6.1.1]
  Adcy7 (109698373): LOW QUALITY PROTEIN: adenylate cyclase type 7 [K08047; EC 4.6.1.1]
  Adcy8 (109678665): LOW QUALITY PROTEIN: adenylate cyclase type 8 [K08048; EC 4.6.1.1]
  109681681: adenylate cyclase type 9-like [K08049; EC 4.6.1.1]
  109681696: adenylate cyclase type 9 [K08049; EC 4.6.1.1]
  Ndufb11 (109701145): NADH dehydrogenase [ubiquinone] 1 beta subcomplex subunit 11, mitochondrial [K11351]
  Ndufa12 (109694714): NADH dehydrogenase [ubiquinone] 1 alpha subcomplex subunit 12 [K11352]
  Ndufa13 (109699151): LOW QUALITY PROTEIN: NADH dehydrogenase [ubiquinone] 1 alpha subcomplex subunit 13 [K11353]
  Ptgs2 (109685138): prostaglandin G/H synthase 2 [K11987; EC 1.14.99.1]
  Slc17a8 (109680100): vesicular glutamate transporter 3 isoform X1 [K12302]
  Slc17a7 (109683847): vesicular glutamate transporter 1 isoform X1 [K12302]
  Slc17a6 (109699785): vesicular glutamate transporter 2 [K12302]
  Abhd6 (109697257): monoacylglycerol lipase ABHD6 [K13700; EC 3.1.1.23]
  Dagla (109686190): sn1-specific diacylglycerol lipase alpha [K13806; EC 3.1.1.116]
  Daglb (109692923): sn1-specific diacylglycerol lipase beta isoform X1 [K13806; EC 3.1.1.116]
  Napepld (109683824): N-acyl-phosphatidylethanolamine-hydrolyzing phospholipase D [K13985; EC 3.1.4.54]
  Slc32a1 (109699856): LOW QUALITY PROTEIN: vesicular inhibitory amino acid transporter [K15015]
  Rims1 (109674383): LOW QUALITY PROTEIN: regulating synaptic membrane exocytosis protein 1-like [K15291]
  Faah (109695802): LOW QUALITY PROTEIN: fatty-acid amide hydrolase 1-like [K15528; EC 3.5.1.99]
  Prkcb (109683738): protein kinase C beta type [K19662; EC 2.7.11.13]
  Prkcg (109693140): protein kinase C gamma type isoform X1 [K19663; EC 2.7.11.13]
